A KEGG organism pathway
Organism: Jeotgalibaca arthritidis (Prokaryotes > Bacteria > Bacilli > Jeotgalibaca)
The steps and any description are KEGG's general ones. This genome's genes are matched to them by orthology.

## Reactions
* L-Selenocysteine => L-Alanine + Hydrogen selenide. L-Selenocysteine + Reduced acceptor <=> Hydrogen selenide + L-Alanine + Acceptor (R03599, EC 4.4.1.16). Catalysed by cysteine desulfurase / selenocysteine lyase: G7057_00305.
* L-Selenocysteine => L-Selenocystathionine. O-Phosphorylhomoserine + L-Selenocysteine <=> L-Selenocystathionine + Orthophosphate (R04944, EC 2.5.1.48). Catalysed by cystathionine gamma-synthase: G7057_05155.
* L-Selenocystathionine => Selenohomocysteine. L-Selenocystathionine + H2O <=> Selenohomocysteine + Ammonia + Pyruvate (R04941, EC 4.4.1.13). Catalysed by cysteine-S-conjugate beta-lyase: G7057_03565, G7057_05160.
* Selenohomocysteine => L-Selenomethionine. Selenohomocysteine + 5-Methyltetrahydropteroyltri-L-glutamate <=> L-Selenomethionine + Tetrahydropteroyltri-L-glutamate (R09365, EC 2.1.1.14). Catalysed by 5-methyltetrahydropteroyltriglutamate--homocysteine methyltransferase: metE (G7057_07990).
* L-Selenomethionine => Selenomethionyl-tRNA(Met). ATP + L-Selenomethionine + tRNA(Met) <=> AMP + Diphosphate + Selenomethionyl-tRNA(Met) (R04773, EC 6.1.1.10). Catalysed by methionyl-tRNA synthetase: metG (G7057_03130).
* L-Selenocysteine => L-Selenocystathionine. O-Succinyl-L-homoserine + L-Selenocysteine <=> L-Selenocystathionine + Succinate (R04946, EC 2.5.1.48). Catalysed by cystathionine gamma-synthase: G7057_05155.
* Selenite => Hydrogen selenide. Hydrogen selenide + 3 NADP+ + 3 H2O <=> Selenite + 3 NADPH + 5 H+ (R03596, EC 1.8.1.9). Catalysed by thioredoxin reductase (NADPH): trxB (G7057_07155).
* Methylselenic acid => Methaneselenol. 2 NADPH + 2 H+ + Methylselenic acid <=> 2 NADP+ + 2 H2O + Methaneselenol (R09372, EC 1.8.1.9). Catalysed by thioredoxin reductase (NADPH): trxB.

This pathway is Selenocompound metabolism - Jeotgalibaca arthritidis.
KEGG pathway jar00450
Class: Metabolism > Metabolism of other amino acids
